leucopelargonidin and leucocyanidin biosynthesis

Organism: Citrus sinensis
Source: SweetorangeCyc enzyme list, placed on PMN pathways by enzyme name (computationally predicted pathway/genome database)

Reaction steps:
1. (+)-dihydrokaempferol + NADPH + dioxygen => (+)-taxifolin + NADP+ + H2O (EC 1.14.13.21; RXN-525)
   enzyme: flavonoid 3'-monooxygenase, encoded by ORANGE1.1G038648M.G, ORANGE1.1G020877M.G, ORANGE1.1G010074M.G, ORANGE1.1G043968M.G, ORANGE1.1G009292M.G, ORANGE1.1G010172M.G, ORANGE1.1G010625M.G, ORANGE1.1G015436M.G, ORANGE1.1G042286M.G, ORANGE1.1G048184M.G, ORANGE1.1G009414M.G, ORANGE1.1G043529M.G, ORANGE1.1G010388M.G
2. (2S)-eriodictyol + dioxygen + 2-oxoglutarate => (+)-taxifolin + CO2 + succinate (EC 1.14.11.9; RXN-7775)
   no enzyme is linked to this step in the database
3. (+)-taxifolin + NADPH + 2 H+ => (2R,3S,4S)-leucocyanidin + NADP+ (EC 1.1.1.219; RXN-600)
   enzyme: dihydroflavonol 4-reductase, encoded by ORANGE1.1G025971M.G, ORANGE1.1G042773M.G, ORANGE1.1G020326M.G, ORANGE1.1G020110M.G, ORANGE1.1G020747M.G, ORANGE1.1G035965M.G, ORANGE1.1G036468M.G
   enzyme: dihydroquercetin 4-reductase, encoded by ORANGE1.1G040253M.G
   follows step 1
4. (+)-dihydrokaempferol + NADPH + H+ => (2R,3S,4S)-leucopelargonidin + NADP+ (EC 1.1.1.219; DIHYDROKAEMPFEROL-4-REDUCTASE-RXN)
   no enzyme is linked to this step in the database

Genes (21): ORANGE1.1G038648M.G, ORANGE1.1G020877M.G, ORANGE1.1G010074M.G, ORANGE1.1G043968M.G, ORANGE1.1G009292M.G, ORANGE1.1G010172M.G, ORANGE1.1G010625M.G, ORANGE1.1G015436M.G, ORANGE1.1G042286M.G, ORANGE1.1G048184M.G, ORANGE1.1G009414M.G, ORANGE1.1G043529M.G, ORANGE1.1G010388M.G, ORANGE1.1G025971M.G, ORANGE1.1G042773M.G, ORANGE1.1G020326M.G, ORANGE1.1G020110M.G, ORANGE1.1G040253M.G, ORANGE1.1G020747M.G, ORANGE1.1G035965M.G, ORANGE1.1G036468M.G

Identifier: PWY1F-823
Pathway class: Leucoanthocyanidin (flavan-3,4-diols) Biosynthesis
Linked pathways: proanthocyanidins biosynthesis from flavanols -> anthocyanin biosynthesis; (2R,3S,4S)-leucocyanidin -> proanthocyanidins biosynthesis from flavanols -> anthocyanin biosynthesis; (2R,3S,4S)-leucopelargonidin -> proanthocyanidins biosynthesis from flavanols -> anthocyanin biosynthesis; (+)-dihydrokaempferol -> flavonoid biosynthesis; (2S)-naringenin -> flavonoid biosynthesis
Evidence in the reference record: experimental
References: PMID 12828368, 12435592, 15720617, 11402179, 11287230, 10504566, 10536025, 8223617, 8685272, 11030432

Summary (from the reference record of this pathway):
General background: Leucoanthocyanidins such as leucopelargonidin and leucocyanidin are colorless intermediates in the biosynthetic course to build up the corresponding colored anthocyanins (anthocyanin biosynthesis) [PMID 12828368]. Leucoanthocyanidins are compounds at a branch-point embedded in that metabolic sequence. They either can be oxidized to form anthocyanins or can be reduced to serve as precursors for catechins and proanthocyanins (proanthocyanidins biosynthesis from flavanols) [PMID 12435592] [PMID 15720617]. As such leucoanthocyanidins represent an important regulatory point to feed a range of flavonoid subclasses of diverse biological properties [PMID 11402179]. Flavonoids are extensively modified by a number of reactions such as hydroxylation, methylation, glycosylation and acylation. The hydroxylation of the flavonoid B-ring at the 3',4' or 5' position leads to a variety of flavonoids contributing to different colors of flowers and seeds [PMID 11287230]. The monohydroxylated leucopelargonidin and the dihydroxylated leucocyanidin give rise to anthocyanins adding red/pink colors to a broad variety of plants, including Arabidopsis thaliana [PMID 10504566] [PMID 10536025]. About the pathway: Leucopelargonidin and leucocyanidin derive from dihydrokaempferol and dihydroquercetin, respectively which, in turn are either formed by a Fe2+/oxoglutarate-dependent hydroxylation of naringenin to generate dihydrokaempferol and eriodictyol to make dihydroquercetin [PMID 8223617] [PMID 8685272] or a cytochrome P450-dependent monooxygenase (flavonoid 3'hydroxylase) which hydroxylates dihydrokaempferol to form dihydroquercetin [PMID 11030432]. The discernible step in the biosynthetic route towards leucoanthocyanidins is the stereospecific reduction of (2R,3R)-dihydroflavonols carried out by dihydroflavonol 4-reductase. The enzyme exhibits a pronounced substrate specificity which determines a visible pattern of anthocyanins, catechins and proanthocyanidins indicative for certain species [PMID 12435592]. The lack of the B-ring modifying enzyme flavonoid 3',5'-hydroxylase catalyzing the formation of 3',4',5'-pentahydroxylated compounds and derivatives thereof (e.g. dihydromyricetin) in Arabidopsis [PMID 10536025] prevents the biosynthesis of the glucosylated anthocyanidins delphinidin, petunidin and malvidin, contributing to the blue/violet colors in plants (compare leucodelphinidin biosynthesis).
